miR-7290-5p/7348-3p (seed CUGGCUC)
Monodelphis domestica, TargetScanHuman 8.0

Members: mdo-miR-7290-5p UCUGGCUCUGUUUGCAGCGC; mdo-miR-7348-3p CCUGGCUCUAGAGUCGGAGGA

Method: default predictions from seed matches in 3' UTRs; a lower score predicts stronger repression; sites lie in this species' sequence aligned to the human 3' UTR, and genes are matched by the human symbol

Cumulative weighted context++ score -0.4 or lower (18):
C15orf32 CCNI CNIH4 CRTC2 DUSP16 EDNRA HNRNPA1 MSRB3 PHLPP2 PHOSPHO1 PLAG1 RAP1A RNF138 RSBN1L RSC1A1 SCFD1 SGTA SNCB

Score from -0.4 to -0.2 (50):
ACACB, ALDH1A2, APPL2, ARHGAP19-SLIT1, ATF7IP, ATP6V1A, BCL2L11, BRPF3, CACNA1I, CCT3, CLCN6, CNTNAP2, DNM3, FBXW4, GGCX, GPR137, HOXD4, IGFBP5, KAT7, KLHL3, LIN7C, LUC7L3, MAP7D1, NPSR1, PDE4B,
PDGFC, PDS5A, POU2F2, RAP1B, RBMS1, REEP3, RNF11, RNF2, RNF220, SEMA6C, SF1, SLC4A4, SNCAIP, SNX18, SPRY3, TCF12, TMEM65, TNFRSF19, TNKS, UBFD1, UBTD2, UBTF, YWHAZ, ZNF385D, ZNF692

Score weaker than -0.2, or not scored (75):
- AHCYL2 (adenosylhomocysteinase like 2)
- APBA1 (amyloid beta precursor protein binding family A member 1)
- ARHGEF39 (Rho guanine nucleotide exchange factor 39)
- ATP2A2 (ATPase sarcoplasmic/endoplasmic reticulum Ca2+ transporting 2)
- AXL (AXL receptor tyrosine kinase)
- BMP2K (BMP2 inducible kinase)
- BPTF (bromodomain PHD finger transcription factor)
- CACHD1 (cache domain containing 1)
- CACNA1C (calcium voltage-gated channel subunit alpha1 C)
- CCDC6 (coiled-coil domain containing 6)
- CCDC97 (coiled-coil domain containing 97)
- CD72 (CD72 molecule)
- CDC73 (cell division cycle 73)
- CDON (cell adhesion associated, oncogene regulated)
- CFL2 (cofilin 2)
- CLEC10A
- CYB5B (cytochrome b5 type B)
- DCLRE1B (DNA cross-link repair 1B)
- DNAH17-AS1
- EIF4B (eukaryotic translation initiation factor 4B)
- EIF5 (eukaryotic translation initiation factor 5)
- EPB41L1 (erythrocyte membrane protein band 4.1 like 1)
- FAF1 (Fas associated factor 1)
- FAM168B (family with sequence similarity 168 member B)
- FAM58A
- FGF5 (fibroblast growth factor 5)
- FLNB (filamin B)
- FOS (Fos proto-oncogene, AP-1 transcription factor subunit)
- GUCY1A2 (guanylate cyclase 1 soluble subunit alpha 2)
- HPS3 (HPS3 biogenesis of lysosomal organelles complex 2 subunit 1)
- IGF2BP1 (insulin like growth factor 2 mRNA binding protein 1)
- KIF2A (kinesin family member 2A)
- KLF7 (KLF transcription factor 7)
- KLHL24 (kelch like family member 24)
- LOC100016606 (sodium channel protein type 1 subunit alpha)
- LOC100018186 (DDI proteasomal shuttling factor 2)
- LOC100024209 (protein argonaute-1)
- LOX (lysyl oxidase)
- M6PR (mannose-6-phosphate receptor, cation dependent)
- MCTP2 (multiple C2 and transmembrane domain containing 2)
- NCOR1 (nuclear receptor corepressor 1)
- NFAT5 (nuclear factor of activated T cells 5)
- NFIB (nuclear factor I B)
- NFIX (nuclear factor I X)
- NOVA2 (NOVA alternative splicing regulator 2)
- NPTXR (neuronal pentraxin receptor)
- NUP98 (nucleoporin 98 and 96 precursor)
- NXF1 (nuclear RNA export factor 1)
- PCDH1 (protocadherin 1)
- PEA15 (proliferation and apoptosis adaptor protein 15)
- PHC1 (polyhomeotic homolog 1)
- PHLDB1 (pleckstrin homology like domain family B member 1)
- PLEKHA6 (pleckstrin homology domain containing A6)
- PLEKHO1 (pleckstrin homology domain containing O1)
- POLR3H (RNA polymerase III subunit H)
- PURB (purine rich element binding protein B)
- RPL28 (ribosomal protein L28)
- RRP15 (ribosomal RNA processing 15 homolog)
- SAMD1 (sterile alpha motif domain containing 1)
- SEL1L (SEL1L adaptor subunit of SYVN1 ubiquitin ligase)
- SLCO3A1 (solute carrier organic anion transporter family member 3A1)
- SOCS6 (suppressor of cytokine signaling 6)
- SRF (serum response factor)
- SRRD (SRR1 domain containing)
- TBL1X (transducin beta like 1 X-linked)
- TFG (trafficking from ER to golgi regulator)
- TMEM135 (transmembrane protein 135)
- TNPO1 (transportin 1)
- TNRC18 (trinucleotide repeat containing 18)
- TOP1 (DNA topoisomerase I)
- TRIM24 (tripartite motif containing 24)
- TRPM7 (transient receptor potential cation channel subfamily M member 7)
- TSNARE1 (t-SNARE domain containing 1)
- VTI1B (vesicle transport through interaction with t-SNAREs 1B)
- WDR7 (WD repeat domain 7)
